Organism: Equus caballus

Receptors in cell-cell communication lists:
LOC111776006: listed by ConnectomeDB2025; inferred from the human pair; PMID 9314565, 9325248, 9430226
TNFRSF10B: listed by ConnectomeDB2025; inferred from the human pair; PMID 9082980, 9325248, 10549288, 9311998

Ligand: TNFSF10